MapMan bin: Vesicle trafficking > post-Golgi trafficking > clathrin coated vesicle (CCV) machinery > AP-4 vacuole cargo adaptor complex > medium subunit mu (AP4M)
Species: Brassica napus
Database: MapMan bin assignment (PLAZA 5.0)
Identifier: 22.3.1.5.3
Parent bin: Vesicle trafficking > post-Golgi trafficking > clathrin coated vesicle (CCV) machinery > AP-4 vacuole cargo adaptor complex

Genes assigned to this bin (4):
C07p53650, A08p21450, A01p15910, C01p19880
